Regulon: Cagra.5414s0054 targets (part 3 of 4)
Species: Capsella grandiflora
Database: PlantRegMap
Method: promoter scan with the factor's binding motif, no further support

Genes with the motif in their promoter, continued:
Cagra.1004s0002, Cagra.0255s0017, Cagra.0753s0023, Cagra.0342s0059, Cagra.1671s0065, Cagra.1968s0132, Cagra.2350s0107, Cagra.23565s0008, Cagra.1725s0060, Cagra.1225s0063, Cagra.0802s0009, Cagra.0179s0010, Cagra.2925s0045, Cagra.2937s0002, Cagra.15017s0001, Cagra.23502s0004, Cagra.3501s0122, Cagra.0769s0024, Cagra.3641s0005, Cagra.2481s0007, Cagra.2350s0050, Cagra.18069s0001, Cagra.4003s0050, Cagra.2495s0006, Cagra.1663s0003,
Cagra.12438s0002, Cagra.9536s0008, Cagra.0147s0037, Cagra.5414s0002, Cagra.1508s0082, Cagra.26302s0003, Cagra.1085s0008, Cagra.3821s0004, Cagra.9757s0010, Cagra.1189s0037, Cagra.2281s0029, Cagra.2519s0047, Cagra.3704s0001, Cagra.0914s0007, Cagra.6254s0029, Cagra.1569s0020, Cagra.5118s0049, Cagra.0434s0024, Cagra.4497s0015, Cagra.7592s0002, Cagra.14283s0001, Cagra.2848s0020, Cagra.2171s0002, Cagra.0133s0112, Cagra.1189s0048,
Cagra.8472s0001, Cagra.1157s0010, Cagra.0664s0020, Cagra.1952s0005, Cagra.0495s0062, Cagra.0239s0030, Cagra.3467s0017, Cagra.1914s0015, Cagra.2238s0061, Cagra.1226s0106, Cagra.2848s0021, Cagra.1561s0012, Cagra.1561s0034, Cagra.0334s0014, Cagra.2252s0016, Cagra.1148s0008, Cagra.0448s0045, Cagra.1483s0001, Cagra.0596s0032, Cagra.0629s0003, Cagra.0799s0115, Cagra.0998s0007, Cagra.1822s0038, Cagra.0824s0017, Cagra.1383s0079,
Cagra.3775s0001, Cagra.3030s0003, Cagra.4395s0017, Cagra.16749s0001, Cagra.3527s0024, Cagra.0338s0017, Cagra.2337s0009, Cagra.1954s0015, Cagra.0342s0023, Cagra.0462s0002, Cagra.0575s0004, Cagra.5118s0016, Cagra.1905s0001, Cagra.2637s0004, Cagra.25833s0001, Cagra.2117s0065, Cagra.23907s0017, Cagra.0569s0028, Cagra.0147s0073, Cagra.0578s0082, Cagra.0568s0167, Cagra.1226s0004, Cagra.2991s0043, Cagra.1696s0046, Cagra.0402s0022,
Cagra.3359s0002, Cagra.3631s0002, Cagra.1517s0025, Cagra.4491s0005, Cagra.4031s0005, Cagra.0891s0047, Cagra.1822s0076, Cagra.0578s0016, Cagra.3501s0008, Cagra.2064s0007, Cagra.23063s0002, Cagra.5525s0002, Cagra.1725s0062, Cagra.1036s0008, Cagra.1085s0025, Cagra.1508s0129, Cagra.0202s0004, Cagra.0534s0017, Cagra.0007s0074, Cagra.7167s0006, Cagra.29212s0002, Cagra.2481s0020, Cagra.1671s0385, Cagra.0891s0072, Cagra.2471s0005,
Cagra.0007s0093, Cagra.0926s0072, Cagra.12076s0007, Cagra.6207s0001, Cagra.0248s0037, Cagra.0050s0023, Cagra.1535s0003, Cagra.16435s0023, Cagra.0558s0013, Cagra.0605s0091, Cagra.0629s0005, Cagra.1317s0043, Cagra.0836s0002, Cagra.1629s0019, Cagra.1671s0244, Cagra.15322s0001, Cagra.0005s0006, Cagra.1595s0025, Cagra.1838s0009, Cagra.3060s0001, Cagra.1561s0026, Cagra.1225s0069, Cagra.7167s0001, Cagra.0218s0006, Cagra.2961s0038,
Cagra.1626s0041, Cagra.1636s0006, Cagra.0202s0003, Cagra.3467s0014, Cagra.1695s0019, Cagra.2515s0001, Cagra.5323s0011, Cagra.2662s0007, Cagra.23633s0001, Cagra.0244s0009, Cagra.1953s0006, Cagra.1085s0007, Cagra.0090s0011, Cagra.2460s0018, Cagra.1562s0008, Cagra.4268s0012, Cagra.0542s0004, Cagra.3449s0007, Cagra.1393s0004, Cagra.0824s0025, Cagra.0483s0079, Cagra.0578s0020, Cagra.9338s0001, Cagra.1671s0338, Cagra.2830s0002,
Cagra.1569s0021, Cagra.1365s0024, Cagra.0026s0073, Cagra.3954s0026, Cagra.3696s0012, Cagra.4239s0007, Cagra.7094s0017, Cagra.2350s0060, Cagra.3696s0007, Cagra.12068s0002, Cagra.4643s0001, Cagra.2925s0008, Cagra.0664s0054, Cagra.2175s0015, Cagra.1671s0022, Cagra.0568s0114, Cagra.3706s0038, Cagra.5163s0005, Cagra.0690s0022, Cagra.14002s0008, Cagra.1206s0001, Cagra.19940s0002, Cagra.0202s0023, Cagra.5017s0002, Cagra.3262s0015,
Cagra.16459s0001, Cagra.7254s0015, Cagra.0380s0050, Cagra.1080s0020, Cagra.2622s0004, Cagra.1787s0006, Cagra.1535s0017, Cagra.19572s0004, Cagra.3598s0009, Cagra.2848s0030, Cagra.0301s0045, Cagra.0684s0011, Cagra.0537s0016, Cagra.9536s0024, Cagra.10304s0020, Cagra.1642s0078, Cagra.0612s0087, Cagra.2848s0054, Cagra.0114s0003, Cagra.2350s0048, Cagra.23565s0009, Cagra.6943s0014, Cagra.6777s0009, Cagra.1681s0023, Cagra.0884s0010,
Cagra.0077s0024, Cagra.1125s0016, Cagra.0114s0065, Cagra.1317s0052, Cagra.6170s0008, Cagra.1822s0026, Cagra.1383s0049, Cagra.2418s0021, Cagra.0925s0068, Cagra.9559s0005, Cagra.0407s0008, Cagra.0301s0112, Cagra.2300s0004, Cagra.8153s0007, Cagra.5588s0010, Cagra.6133s0008, Cagra.1301s0014, Cagra.4395s0155, Cagra.1822s0034, Cagra.0062s0039, Cagra.3501s0102, Cagra.2991s0009, Cagra.4290s0006, Cagra.0824s0108, Cagra.4003s0035,
Cagra.10840s0009, Cagra.0114s0013, Cagra.0684s0046, Cagra.16435s0004, Cagra.0352s0034, Cagra.0736s0004, Cagra.1365s0051, Cagra.1671s0321, Cagra.0495s0054, Cagra.2515s0071, Cagra.0751s0029, Cagra.5905s0008, Cagra.2235s0022, Cagra.3598s0008, Cagra.0338s0014, Cagra.0434s0010, Cagra.1632s0018, Cagra.29788s0001, Cagra.2381s0013, Cagra.11786s0008, Cagra.3373s0026, Cagra.9801s0021, Cagra.1876s0009, Cagra.2179s0006, Cagra.23565s0010,
Cagra.4395s0190, Cagra.0716s0023, Cagra.2848s0088, Cagra.1535s0021, Cagra.0084s0070, Cagra.1317s0056, Cagra.1777s0043, Cagra.24049s0009, Cagra.1642s0041, Cagra.0860s0026, Cagra.0133s0013, Cagra.4962s0001, Cagra.5497s0011, Cagra.3527s0057, Cagra.0007s0060, Cagra.0799s0102, Cagra.5198s0001, Cagra.0487s0010, Cagra.6925s0002, Cagra.0888s0013, Cagra.0635s0003, Cagra.1917s0019, Cagra.1372s0031, Cagra.4006s0004, Cagra.14686s0001,
Cagra.6496s0001, Cagra.0690s0023, Cagra.16178s0001, Cagra.0666s0023, Cagra.3467s0027, Cagra.0537s0010, Cagra.18121s0002, Cagra.5588s0009, Cagra.24395s0003, Cagra.0666s0019, Cagra.0882s0004, Cagra.0926s0099, Cagra.1383s0077, Cagra.2629s0002, Cagra.0187s0001, Cagra.4395s0171, Cagra.4554s0002, Cagra.1246s0006, Cagra.0263s0005, Cagra.4694s0005, Cagra.26283s0003, Cagra.1671s0080, Cagra.1150s0016, Cagra.7410s0002, Cagra.2080s0001,
Cagra.5414s0030, Cagra.1361s0050, Cagra.0534s0037, Cagra.1036s0066, Cagra.12076s0009, Cagra.1189s0031, Cagra.17198s0001, Cagra.2849s0004, Cagra.3501s0105, Cagra.3527s0012, Cagra.4290s0009, Cagra.0410s0014, Cagra.0568s0234, Cagra.1317s0037, Cagra.1225s0103, Cagra.0568s0189, Cagra.3373s0040, Cagra.6624s0016, Cagra.1671s0255, Cagra.0316s0030, Cagra.1393s0001, Cagra.4734s0001, Cagra.4063s0004, Cagra.2350s0072, Cagra.1157s0025,
Cagra.1952s0017, Cagra.0609s0003, Cagra.4138s0014, Cagra.0301s0042, Cagra.3807s0056, Cagra.1714s0003, Cagra.7254s0009, Cagra.3782s0024, Cagra.0666s0003, Cagra.0618s0009, Cagra.1103s0008, Cagra.4694s0011, Cagra.1013s0050, Cagra.2383s0012, Cagra.0483s0015, Cagra.2495s0022, Cagra.0450s0010, Cagra.3145s0001, Cagra.2117s0074, Cagra.4091s0012, Cagra.2374s0011, Cagra.25489s0010, Cagra.3356s0014, Cagra.5128s0003, Cagra.1671s0227,
Cagra.2238s0031, Cagra.6788s0003, Cagra.1194s0068, Cagra.2175s0025, Cagra.18370s0001, Cagra.10198s0001, Cagra.0802s0014, Cagra.8005s0017, Cagra.14002s0007, Cagra.1671s0033, Cagra.0537s0029, Cagra.24333s0001, Cagra.2328s0003, Cagra.1637s0016, Cagra.0779s0004, Cagra.1725s0023, Cagra.1777s0033, Cagra.17108s0002, Cagra.2383s0006, Cagra.4082s0012, Cagra.12501s0001, Cagra.2026s0007, Cagra.1961s0086, Cagra.4354s0030, Cagra.7055s0012,
Cagra.6946s0001, Cagra.9801s0014, Cagra.1671s0342, Cagra.1671s0334, Cagra.0202s0033, Cagra.16785s0001, Cagra.8477s0010, Cagra.4962s0002, Cagra.3262s0014, Cagra.1150s0018, Cagra.0824s0022, Cagra.0622s0018, Cagra.4137s0012, Cagra.1472s0012, Cagra.1725s0044, Cagra.2350s0076, Cagra.1268s0003, Cagra.0007s0038, Cagra.9689s0001, Cagra.2858s0001, Cagra.16111s0006, Cagra.3704s0002, Cagra.5641s0062, Cagra.2117s0062, Cagra.1508s0081,
Cagra.2108s0007, Cagra.3364s0002, Cagra.7865s0010, Cagra.1822s0060, Cagra.6066s0001, Cagra.0562s0003, Cagra.27134s0002, Cagra.3807s0041, Cagra.15822s0017, Cagra.0003s0020, Cagra.6891s0004, Cagra.0380s0033, Cagra.0077s0013, Cagra.1695s0025, Cagra.0834s0036, Cagra.0342s0032, Cagra.8372s0018, Cagra.0402s0039, Cagra.1317s0024, Cagra.6677s0010, Cagra.0888s0016, Cagra.1383s0076, Cagra.5588s0020, Cagra.1317s0059, Cagra.0909s0019,
Cagra.12385s0014, Cagra.14740s0001, Cagra.0567s0014, Cagra.1629s0079, Cagra.2117s0002, Cagra.0402s0056, Cagra.1642s0033, Cagra.1383s0059, Cagra.8209s0006, Cagra.1150s0007, Cagra.0993s0043, Cagra.0248s0083, Cagra.7094s0023, Cagra.0558s0005, Cagra.3517s0059, Cagra.4553s0018, Cagra.0430s0013, Cagra.0050s0007, Cagra.0007s0005, Cagra.4909s0010, Cagra.8996s0009, Cagra.2991s0033, Cagra.1681s0061, Cagra.0568s0221, Cagra.12588s0001,
Cagra.1226s0052, Cagra.15036s0035, Cagra.2519s0040, Cagra.0796s0014, Cagra.3501s0062, Cagra.2104s0014, Cagra.0050s0133, Cagra.4239s0006, Cagra.2235s0027, Cagra.1424s0007, Cagra.0003s0039, Cagra.1262s0031, Cagra.3706s0016, Cagra.10427s0011, Cagra.1504s0048, Cagra.2969s0011, Cagra.1671s0096, Cagra.2495s0007, Cagra.0690s0039, Cagra.0917s0021, Cagra.0090s0006, Cagra.0834s0053, Cagra.0402s0002, Cagra.1300s0010, Cagra.4093s0030,
Cagra.3356s0012, Cagra.5414s0051, Cagra.0007s0014, Cagra.10149s0001, Cagra.10277s0004, Cagra.0860s0014, Cagra.3181s0005, Cagra.0628s0001, Cagra.0050s0134, Cagra.2235s0016, Cagra.0114s0068, Cagra.12428s0015, Cagra.18412s0001, Cagra.0925s0033, Cagra.1917s0021, Cagra.2515s0035, Cagra.1317s0077, Cagra.3467s0048, Cagra.0686s0061, Cagra.0007s0049, Cagra.1517s0026, Cagra.1415s0002, Cagra.2248s0007, Cagra.12385s0010, Cagra.22847s0003,
Cagra.0255s0041, Cagra.1968s0140, Cagra.4395s0028, Cagra.1655s0064, Cagra.3807s0035, Cagra.2515s0050, Cagra.6054s0001, Cagra.6122s0001, Cagra.18326s0001, Cagra.25428s0001, Cagra.6594s0003, Cagra.0596s0014, Cagra.0925s0073, Cagra.0248s0027, Cagra.1310s0001, Cagra.0622s0013, Cagra.0404s0013, Cagra.0542s0055, Cagra.10840s0008, Cagra.4395s0186, Cagra.0352s0013, Cagra.0567s0001, Cagra.1398s0013, Cagra.18855s0001, Cagra.4845s0009,
Cagra.0712s0014, Cagra.16111s0004, Cagra.3756s0011, Cagra.0402s0081, Cagra.1757s0003, Cagra.2564s0031, Cagra.6845s0056, Cagra.4006s0038, Cagra.8440s0001, Cagra.0824s0107, Cagra.3356s0015, Cagra.0891s0002, Cagra.7102s0004, Cagra.0799s0027, Cagra.4491s0014, Cagra.2418s0001, Cagra.2238s0006, Cagra.3125s0010, Cagra.4395s0217, Cagra.1508s0063, Cagra.0753s0033, Cagra.4395s0005, Cagra.1725s0039, Cagra.1013s0069, Cagra.0567s0016,
Cagra.0824s0005, Cagra.1262s0029, Cagra.1655s0065, Cagra.10445s0002, Cagra.8874s0011, Cagra.1517s0034, Cagra.0338s0003, Cagra.2306s0029, Cagra.1889s0009, Cagra.6357s0004, Cagra.0562s0002, Cagra.20583s0001, Cagra.0084s0059, Cagra.0086s0062, Cagra.2175s0033, Cagra.2179s0036, Cagra.1772s0014, Cagra.2637s0020, Cagra.6263s0010, Cagra.2350s0041, Cagra.2776s0010, Cagra.5393s0001, Cagra.4395s0156, Cagra.0952s0015, Cagra.0664s0007,
Cagra.1968s0108, Cagra.1085s0024, Cagra.1365s0072, Cagra.0959s0004, Cagra.4698s0007, Cagra.0914s0011, Cagra.0086s0044, Cagra.1671s0091, Cagra.4395s0203, Cagra.0799s0114, Cagra.1822s0057, Cagra.4031s0009, Cagra.1562s0038, Cagra.0897s0007, Cagra.0380s0017, Cagra.3517s0053, Cagra.0542s0035, Cagra.2519s0056, Cagra.4701s0012, Cagra.2350s0010, Cagra.2235s0013, Cagra.0094s0007, Cagra.1189s0029, Cagra.0114s0042, Cagra.1671s0388,
Cagra.0635s0013, Cagra.1655s0042, Cagra.1595s0003, Cagra.0352s0029, Cagra.3954s0005, Cagra.0263s0016, Cagra.0380s0055, Cagra.0094s0015, Cagra.5954s0010, Cagra.0566s0013, Cagra.0196s0004, Cagra.6845s0013, Cagra.8005s0011, Cagra.1657s0002, Cagra.0114s0016, Cagra.1968s0138, Cagra.16070s0004, Cagra.1097s0007, Cagra.8085s0005, Cagra.5414s0010, Cagra.10221s0014, Cagra.8632s0009, Cagra.4399s0001, Cagra.3392s0005, Cagra.1995s0006,
Cagra.0799s0009, Cagra.0612s0063, Cagra.20893s0002, Cagra.0133s0054, Cagra.0202s0007, Cagra.0110s0006, Cagra.0684s0037, Cagra.1561s0050, Cagra.4273s0002, Cagra.1111s0017, Cagra.2117s0045, Cagra.15150s0004, Cagra.0007s0031, Cagra.1671s0211, Cagra.16771s0004, Cagra.3160s0002, Cagra.0342s0024, Cagra.11390s0001, Cagra.2418s0026, Cagra.3807s0011, Cagra.2097s0033, Cagra.1310s0014, Cagra.1361s0015, Cagra.0568s0022, Cagra.5414s0042,
Cagra.2968s0014, Cagra.4894s0004, Cagra.0834s0040, Cagra.1415s0016, Cagra.4909s0031, Cagra.3489s0002, Cagra.2238s0065, Cagra.3517s0050, Cagra.2192s0015, Cagra.5641s0018, Cagra.1707s0005, Cagra.2098s0010, Cagra.1626s0028, Cagra.4395s0076, Cagra.2519s0022, Cagra.1549s0008, Cagra.5118s0048, Cagra.4006s0016, Cagra.1036s0062, Cagra.0104s0023, Cagra.0134s0014, Cagra.0427s0012, Cagra.0824s0111, Cagra.2774s0002, Cagra.0050s0052,
Cagra.6400s0009, Cagra.0824s0109, Cagra.0612s0101, Cagra.4138s0036, Cagra.0149s0008, Cagra.1013s0024, Cagra.3467s0043, Cagra.1742s0002, Cagra.0551s0029, Cagra.0551s0061, Cagra.1013s0059, Cagra.1671s0120, Cagra.5742s0015, Cagra.0133s0127, Cagra.1671s0175, Cagra.2093s0008, Cagra.3775s0003, Cagra.2471s0027, Cagra.1249s0010, Cagra.0050s0112, Cagra.0716s0092, Cagra.0804s0008, Cagra.3807s0060, Cagra.0897s0006, Cagra.0612s0057,
Cagra.6622s0002, Cagra.0484s0007, Cagra.7365s0006, Cagra.16178s0003, Cagra.1262s0032, Cagra.10510s0004, Cagra.4395s0216, Cagra.5249s0017, Cagra.1671s0128, Cagra.0402s0008, Cagra.17390s0002, Cagra.0114s0009, Cagra.0612s0075, Cagra.2243s0004, Cagra.2495s0002, Cagra.2848s0011, Cagra.1671s0327, Cagra.0925s0007, Cagra.0493s0020, Cagra.2519s0057, Cagra.1136s0007, Cagra.0570s0019, Cagra.0686s0032, Cagra.0483s0002, Cagra.9801s0006,
Cagra.1725s0141, Cagra.0086s0005, Cagra.1642s0057, Cagra.1390s0020, Cagra.0483s0037, Cagra.1642s0093, Cagra.0418s0022, Cagra.2197s0032, Cagra.0301s0082, Cagra.1725s0015, Cagra.0434s0016, Cagra.4093s0019, Cagra.0352s0012, Cagra.0612s0045, Cagra.0629s0007, Cagra.5641s0026, Cagra.1517s0020, Cagra.0596s0016, Cagra.4553s0008, Cagra.10304s0019, Cagra.1365s0041, Cagra.1629s0073, Cagra.5278s0002, Cagra.0568s0019, Cagra.0568s0160,
Cagra.1508s0127, Cagra.2108s0009, Cagra.1561s0052, Cagra.3527s0027, Cagra.1561s0065, Cagra.2662s0008, Cagra.6369s0003, Cagra.1383s0045, Cagra.13056s0009, Cagra.2231s0016, Cagra.2969s0007, Cagra.0050s0024, Cagra.3373s0055, Cagra.2968s0002, Cagra.0427s0006, Cagra.0483s0038, Cagra.2179s0053, Cagra.0050s0084, Cagra.0891s0097, Cagra.1365s0029, Cagra.0812s0020, Cagra.2295s0002, Cagra.4354s0001, Cagra.0239s0068, Cagra.0003s0031,
Cagra.8209s0002, Cagra.1961s0037, Cagra.0993s0111, Cagra.6777s0025, Cagra.1317s0066, Cagra.6845s0049, Cagra.1597s0008, Cagra.0495s0068, Cagra.4395s0162, Cagra.0716s0054, Cagra.5070s0012, Cagra.1504s0018, Cagra.3346s0019, Cagra.0434s0025, Cagra.2381s0022, Cagra.8641s0005, Cagra.3356s0062, Cagra.9701s0004, Cagra.0932s0012, Cagra.4396s0027, Cagra.0736s0013, Cagra.2261s0006, Cagra.3745s0010, Cagra.2453s0004, Cagra.1582s0008,
Cagra.0578s0034, Cagra.0551s0009, Cagra.1618s0016, Cagra.0248s0080, Cagra.1158s0006, Cagra.5118s0019, Cagra.1317s0014, Cagra.1365s0020, Cagra.0824s0102, Cagra.7254s0019, Cagra.22543s0001, Cagra.1981s0027, Cagra.2925s0031, Cagra.1671s0367, Cagra.2350s0059, Cagra.6777s0012, Cagra.0244s0007, Cagra.0612s0054, Cagra.1085s0076, Cagra.3474s0023, Cagra.14069s0002, Cagra.0799s0089, Cagra.0568s0080, Cagra.3134s0005, Cagra.18025s0001,
Cagra.0157s0014, Cagra.2281s0003, Cagra.0434s0036, Cagra.10922s0001, Cagra.0613s0014, Cagra.0925s0077, Cagra.4395s0052, Cagra.1629s0065, Cagra.1945s0008, Cagra.0389s0011, Cagra.0882s0001, Cagra.2848s0064, Cagra.0596s0041, Cagra.15036s0010, Cagra.3467s0026, Cagra.0562s0009, Cagra.1220s0004, Cagra.5641s0031, Cagra.2925s0028, Cagra.0926s0121, Cagra.2238s0048, Cagra.8407s0004, Cagra.3346s0018, Cagra.0844s0045, Cagra.1062s0003,
Cagra.1225s0008, Cagra.5742s0012, Cagra.3432s0010, Cagra.1642s0056, Cagra.0568s0214, Cagra.1626s0016, Cagra.0418s0002, Cagra.15036s0031, Cagra.4243s0009, Cagra.0876s0016, Cagra.1383s0050, Cagra.0288s0001, Cagra.0769s0008, Cagra.7526s0007, Cagra.4395s0152, Cagra.5494s0016, Cagra.1364s0010, Cagra.1981s0001, Cagra.10304s0023, Cagra.16435s0008, Cagra.8632s0008, Cagra.1157s0019, Cagra.0537s0019, Cagra.5059s0007, Cagra.0239s0058,
Cagra.1626s0045, Cagra.11026s0006, Cagra.2961s0009, Cagra.2350s0099, Cagra.13365s0003, Cagra.2455s0001, Cagra.16771s0001, Cagra.2515s0031, Cagra.0402s0069, Cagra.4011s0006, Cagra.6757s0003, Cagra.5494s0009, Cagra.0664s0016, Cagra.0882s0006, Cagra.30286s0001, Cagra.2440s0004, Cagra.0946s0017, Cagra.4354s0019, Cagra.1365s0109, Cagra.0133s0069, Cagra.3325s0004, Cagra.0086s0061, Cagra.0248s0021, Cagra.3356s0035, Cagra.2935s0008,
Cagra.0248s0013, Cagra.0077s0011, Cagra.7786s0010, Cagra.6160s0007, Cagra.2991s0016, Cagra.0483s0092, Cagra.0216s0009, Cagra.0764s0002, Cagra.0568s0165, Cagra.15150s0003, Cagra.0712s0010, Cagra.11298s0003, Cagra.0316s0083, Cagra.4306s0001, Cagra.1365s0087, Cagra.1194s0033, Cagra.1211s0008, Cagra.3262s0011, Cagra.0316s0024, Cagra.1707s0016, Cagra.1562s0022, Cagra.1725s0113, Cagra.1850s0031, Cagra.0946s0044, Cagra.0537s0007,
Cagra.1125s0012, Cagra.10427s0007, Cagra.2236s0038, Cagra.1508s0086, Cagra.2281s0030, Cagra.4093s0025, Cagra.15036s0046, Cagra.1655s0018, Cagra.3834s0016, Cagra.2181s0003, Cagra.3527s0058, Cagra.13393s0002, Cagra.0570s0038, Cagra.1372s0016, Cagra.0605s0042, Cagra.1189s0024, Cagra.2238s0109, Cagra.1062s0049, Cagra.1891s0004, Cagra.4395s0148, Cagra.2117s0003, Cagra.0799s0018, Cagra.0596s0027, Cagra.0537s0012, Cagra.0686s0021,
Cagra.0007s0022, Cagra.2991s0037, Cagra.1365s0126, Cagra.8418s0001, Cagra.0716s0011, Cagra.0884s0004, Cagra.0094s0026, Cagra.2235s0006, Cagra.0824s0054, Cagra.0537s0003, Cagra.1671s0324, Cagra.1981s0044, Cagra.1194s0021, Cagra.9536s0025, Cagra.0701s0016, Cagra.1383s0013, Cagra.1632s0022, Cagra.1671s0274, Cagra.6571s0005, Cagra.12398s0004, Cagra.6254s0035, Cagra.17927s0004, Cagra.5059s0002, Cagra.0239s0057, Cagra.2315s0002,
Cagra.0993s0089, Cagra.3132s0023, Cagra.0799s0022, Cagra.2675s0002, Cagra.0612s0015, Cagra.1262s0001, Cagra.0001s0028, Cagra.0690s0050, Cagra.0053s0006, Cagra.10188s0001, Cagra.1398s0007, Cagra.3356s0084, Cagra.0569s0012, Cagra.1305s0032, Cagra.2107s0001, Cagra.0635s0023, Cagra.4395s0104, Cagra.0380s0056, Cagra.2637s0014, Cagra.2007s0016, Cagra.0799s0100, Cagra.8287s0002, Cagra.5414s0016, Cagra.5146s0004, Cagra.0629s0023,
Cagra.1914s0024, Cagra.0897s0077, Cagra.1671s0013, Cagra.2238s0032, Cagra.0228s0067, Cagra.5118s0003, Cagra.3392s0014, Cagra.3675s0005, Cagra.8586s0006, Cagra.6165s0001, Cagra.4003s0006, Cagra.12428s0010, Cagra.0205s0007, Cagra.0043s0013, Cagra.0612s0006, Cagra.0686s0048, Cagra.0026s0055, Cagra.10445s0007, Cagra.0068s0011, Cagra.4348s0015, Cagra.1961s0058, Cagra.0558s0004, Cagra.0573s0002, Cagra.0712s0033, Cagra.2428s0006,
Cagra.0255s0018, Cagra.2564s0027, Cagra.20869s0002, Cagra.0248s0051, Cagra.2117s0048, Cagra.0943s0008, Cagra.0884s0007, Cagra.1504s0001, Cagra.2179s0030, Cagra.1378s0002, Cagra.1508s0087, Cagra.0114s0015, Cagra.2238s0010, Cagra.0891s0075, Cagra.3527s0023, Cagra.7458s0002, Cagra.9598s0002, Cagra.7862s0001, Cagra.5557s0005, Cagra.21329s0001, Cagra.0542s0045, Cagra.6845s0023, Cagra.0570s0011, Cagra.2281s0024, Cagra.28935s0001,
Cagra.11502s0002, Cagra.1535s0009, Cagra.0487s0005, Cagra.0456s0015, Cagra.5131s0011, Cagra.3392s0019, Cagra.1043s0021, Cagra.2991s0017, Cagra.1954s0001, Cagra.2481s0004, Cagra.2848s0065, Cagra.0917s0043, Cagra.5414s0020, Cagra.2407s0003, Cagra.5118s0023, Cagra.2694s0002, Cagra.0887s0011, Cagra.0876s0012, Cagra.0824s0071, Cagra.3262s0022, Cagra.23907s0005, Cagra.0613s0006, Cagra.20176s0001, Cagra.0016s0001, Cagra.8005s0002,
Cagra.0096s0007, Cagra.1078s0005, Cagra.0568s0238, Cagra.5449s0001, Cagra.1757s0016, Cagra.1671s0182, Cagra.19572s0006, Cagra.4395s0208, Cagra.3763s0002, Cagra.2374s0050, Cagra.3501s0051, Cagra.0154s0034, Cagra.0338s0021, Cagra.1696s0051, Cagra.0239s0032, Cagra.11298s0004, Cagra.2516s0016, Cagra.3517s0018, Cagra.0618s0001, Cagra.0578s0044, Cagra.6845s0064, Cagra.3807s0054, Cagra.10957s0002, Cagra.0596s0023, Cagra.1535s0013,
Cagra.6617s0009, Cagra.9757s0002, Cagra.2494s0011, Cagra.6677s0003, Cagra.10510s0006, Cagra.2098s0017, Cagra.0316s0003, Cagra.2179s0009, Cagra.0542s0025, Cagra.4352s0001, Cagra.1004s0015, Cagra.0917s0079, Cagra.21675s0002, Cagra.1961s0094, Cagra.3675s0009, Cagra.0578s0091, Cagra.4138s0042, Cagra.2240s0027, Cagra.1062s0027, Cagra.1671s0226, Cagra.15158s0008, Cagra.1036s0044, Cagra.2192s0012, Cagra.1671s0372, Cagra.1671s0381,
Cagra.2848s0026, Cagra.4031s0025, Cagra.1194s0029, Cagra.0007s0045, Cagra.3745s0002, Cagra.0568s0113, Cagra.3145s0008, Cagra.2961s0033, Cagra.0495s0032, Cagra.0796s0002, Cagra.3166s0050, Cagra.2175s0028, Cagra.0612s0091, Cagra.0026s0036, Cagra.1632s0003, Cagra.1189s0049, Cagra.0147s0046, Cagra.0666s0031, Cagra.6372s0002, Cagra.1629s0035, Cagra.14813s0001, Cagra.0050s0099, Cagra.0878s0008, Cagra.4622s0009, Cagra.1131s0011,
Cagra.5742s0009, Cagra.5163s0012, Cagra.0096s0015, Cagra.3217s0001, Cagra.0834s0037, Cagra.3418s0001, Cagra.0891s0098, Cagra.8472s0006, Cagra.4138s0026, Cagra.2625s0028, Cagra.2104s0015, Cagra.1111s0036, Cagra.5416s0005, Cagra.0569s0001, Cagra.0578s0023, Cagra.1968s0121, Cagra.0244s0013, Cagra.1912s0005, Cagra.0193s0002, Cagra.0716s0009, Cagra.1365s0008, Cagra.15036s0052, Cagra.0301s0033, Cagra.2350s0013, Cagra.0248s0071,
Cagra.0096s0082, Cagra.1707s0003, Cagra.7974s0009, Cagra.0495s0043, Cagra.0216s0014, Cagra.4138s0033, Cagra.10427s0037, Cagra.4395s0010, Cagra.3527s0049, Cagra.0484s0008, Cagra.1508s0092, Cagra.0050s0021, Cagra.1383s0074, Cagra.4093s0027, Cagra.0455s0002, Cagra.0409s0001, Cagra.19171s0004, Cagra.2600s0003, Cagra.0860s0023, Cagra.5414s0009, Cagra.4093s0016, Cagra.0891s0003, Cagra.4290s0005, Cagra.0448s0032, Cagra.1671s0356,
Cagra.0248s0112, Cagra.20250s0002, Cagra.0426s0003, Cagra.13424s0011, Cagra.0228s0025, Cagra.12495s0001, Cagra.0069s0003, Cagra.4093s0031, Cagra.0926s0101, Cagra.0263s0020, Cagra.0834s0059, Cagra.4091s0025, Cagra.1443s0003, Cagra.2438s0033, Cagra.0402s0046, Cagra.4093s0006, Cagra.10303s0006, Cagra.6254s0005, Cagra.0043s0002, Cagra.1504s0041, Cagra.0834s0042, Cagra.28728s0001, Cagra.1317s0005, Cagra.20532s0001, Cagra.0578s0047,
Cagra.6122s0004, Cagra.0909s0035, Cagra.0993s0001, Cagra.7974s0012, Cagra.4003s0020, Cagra.5118s0021, Cagra.6981s0006, Cagra.1642s0088, Cagra.0562s0001, Cagra.21883s0004, Cagra.0402s0078, Cagra.0483s0003, Cagra.0594s0014, Cagra.0210s0001, Cagra.0982s0003, Cagra.1671s0087, Cagra.2104s0001, Cagra.4399s0008, Cagra.0430s0042, Cagra.0926s0077, Cagra.0993s0101, Cagra.3545s0010, Cagra.1626s0019, Cagra.4395s0074, Cagra.24541s0001,
Cagra.3598s0011, Cagra.0248s0005, Cagra.0301s0028, Cagra.1912s0010, Cagra.2826s0008, Cagra.1262s0034, Cagra.1504s0024, Cagra.0922s0005, Cagra.0736s0005, Cagra.2776s0018, Cagra.0402s0023, Cagra.0277s0004, Cagra.1838s0039, Cagra.2236s0024, Cagra.0026s0013, Cagra.8658s0002, Cagra.1961s0038, Cagra.1361s0058, Cagra.1150s0003, Cagra.4395s0099, Cagra.0664s0077, Cagra.0894s0007, Cagra.0897s0013, Cagra.2471s0016, Cagra.5862s0012,
Cagra.1642s0073, Cagra.5954s0004, Cagra.0596s0015, Cagra.1632s0038, Cagra.1131s0003, Cagra.0114s0049, Cagra.12501s0003, Cagra.0430s0036, Cagra.1361s0006, Cagra.1472s0015, Cagra.6211s0002, Cagra.2438s0022, Cagra.1725s0073, Cagra.1968s0147, Cagra.0495s0040, Cagra.2515s0024, Cagra.2007s0054, Cagra.4686s0013, Cagra.0196s0005, Cagra.4734s0006, Cagra.0133s0081, Cagra.1365s0069, Cagra.0133s0114, Cagra.9729s0003, Cagra.0147s0027,
Cagra.23892s0002, Cagra.1636s0002, Cagra.5198s0008, Cagra.0534s0011, Cagra.0096s0076, Cagra.1361s0056, Cagra.1033s0011, Cagra.7414s0001, Cagra.0609s0004, Cagra.4082s0024, Cagra.0004s0027, Cagra.2637s0007, Cagra.0342s0034, Cagra.0402s0035, Cagra.6197s0013, Cagra.10413s0003, Cagra.8005s0021, Cagra.0888s0006, Cagra.0007s0087, Cagra.0068s0009, Cagra.1718s0017, Cagra.6314s0001, Cagra.3839s0010, Cagra.1671s0296, Cagra.0096s0032,
Cagra.9757s0011, Cagra.0402s0034, Cagra.0001s0017, Cagra.10304s0012, Cagra.1642s0074, Cagra.15970s0001, Cagra.1681s0008, Cagra.0537s0001, Cagra.4085s0003, Cagra.1508s0117, Cagra.3519s0029, Cagra.3467s0002, Cagra.7308s0001, Cagra.0568s0091, Cagra.3501s0027, Cagra.0277s0001, Cagra.0716s0035, Cagra.0104s0027, Cagra.4138s0004, Cagra.3823s0003, Cagra.2776s0019, Cagra.2771s0004, Cagra.4553s0019, Cagra.0569s0008, Cagra.0716s0003,
Cagra.1365s0090, Cagra.0926s0014, Cagra.1508s0163, Cagra.5380s0003, Cagra.0380s0028, Cagra.0450s0035, Cagra.2235s0021, Cagra.2991s0041, Cagra.2350s0005, Cagra.0248s0117, Cagra.1744s0001, Cagra.0228s0005, Cagra.6624s0014, Cagra.5650s0002, Cagra.0551s0057, Cagra.1036s0026, Cagra.9217s0031, Cagra.0891s0041, Cagra.1632s0020, Cagra.0202s0050, Cagra.1317s0084, Cagra.2238s0091, Cagra.12117s0007, Cagra.6952s0002, Cagra.0909s0003,
Cagra.0542s0022, Cagra.1968s0040, Cagra.1704s0005, Cagra.0876s0004, Cagra.0596s0053, Cagra.0578s0015, Cagra.7974s0008, Cagra.1232s0004, Cagra.0239s0054, Cagra.4031s0023, Cagra.1383s0085, Cagra.0932s0002, Cagra.0255s0007, Cagra.0239s0059, Cagra.1125s0011, Cagra.2848s0080, Cagra.6160s0035, Cagra.0568s0153, Cagra.0202s0066, Cagra.0003s0024, Cagra.11458s0001, Cagra.2175s0024, Cagra.1595s0015, Cagra.1189s0047, Cagra.6400s0003,
Cagra.5958s0001, Cagra.0684s0016, Cagra.1595s0001, Cagra.2848s0018, Cagra.0891s0030, Cagra.3264s0008, Cagra.1043s0018, Cagra.5641s0048, Cagra.0090s0025, Cagra.0301s0069, Cagra.0664s0002, Cagra.4084s0002, Cagra.3924s0011, Cagra.0043s0022, Cagra.1150s0005, Cagra.1744s0005, Cagra.5323s0019, Cagra.0799s0104, Cagra.0114s0071, Cagra.2418s0028, Cagra.3474s0003, Cagra.0779s0003, Cagra.2350s0018, Cagra.0316s0034, Cagra.6857s0003,
Cagra.12117s0011, Cagra.1917s0001, Cagra.0248s0043, Cagra.1261s0013, Cagra.0690s0045, Cagra.0239s0034, Cagra.1517s0022, Cagra.0926s0037, Cagra.1031s0001, Cagra.0001s0026, Cagra.3696s0010, Cagra.2848s0055, Cagra.6467s0001, Cagra.0380s0091, Cagra.7852s0001, Cagra.4694s0007, Cagra.0787s0006, Cagra.0434s0059, Cagra.24836s0001, Cagra.2848s0023, Cagra.0248s0010, Cagra.0086s0038, Cagra.0926s0080, Cagra.1336s0020, Cagra.8996s0010,
Cagra.1961s0041, Cagra.0160s0005, Cagra.0133s0032, Cagra.1013s0020, Cagra.3706s0008, Cagra.1508s0085, Cagra.0753s0009, Cagra.1517s0004, Cagra.4909s0047, Cagra.24049s0007, Cagra.15036s0038, Cagra.2179s0046, Cagra.1742s0018, Cagra.3745s0019, Cagra.2252s0019, Cagra.0542s0010, Cagra.0342s0043, Cagra.1671s0141, Cagra.1968s0010, Cagra.1148s0016, Cagra.0946s0019, Cagra.0993s0088, Cagra.1671s0369, Cagra.0114s0058, Cagra.3217s0012,
Cagra.2197s0013, Cagra.0925s0024, Cagra.1569s0006, Cagra.5650s0016, Cagra.2175s0034, Cagra.1554s0001, Cagra.0216s0043, Cagra.16763s0001, Cagra.12562s0005, Cagra.0265s0003, Cagra.3373s0016, Cagra.3784s0001, Cagra.6254s0016, Cagra.3696s0001, Cagra.3790s0010, Cagra.0914s0020, Cagra.0799s0004, Cagra.10917s0002, Cagra.9757s0005, Cagra.1317s0041, Cagra.0549s0001, Cagra.0248s0075, Cagra.0179s0016, Cagra.0080s0006, Cagra.1268s0051,
Cagra.1822s0047, Cagra.1891s0007, Cagra.1968s0095, Cagra.10015s0001, Cagra.1850s0020, Cagra.4243s0010, Cagra.1670s0016, Cagra.0736s0039, Cagra.16630s0010, Cagra.5447s0003, Cagra.15490s0002, Cagra.3501s0114, Cagra.3501s0003, Cagra.1262s0005, Cagra.1110s0008, Cagra.2350s0053, Cagra.1085s0072, Cagra.0216s0006, Cagra.0799s0001, Cagra.2192s0003, Cagra.3501s0013, Cagra.0612s0011, Cagra.5641s0020, Cagra.6845s0055, Cagra.4399s0006,
Cagra.0050s0122, Cagra.0894s0001, Cagra.0666s0005, Cagra.1642s0099, Cagra.0917s0078, Cagra.2481s0013, Cagra.4395s0054, Cagra.0534s0018, Cagra.4497s0012, Cagra.2383s0008, Cagra.0926s0003, Cagra.3651s0010, Cagra.2098s0043, Cagra.12752s0001, Cagra.2374s0054, Cagra.0897s0053, Cagra.0255s0005, Cagra.12607s0002, Cagra.2636s0023, Cagra.1721s0008, Cagra.0288s0007, Cagra.23063s0001, Cagra.0301s0029, Cagra.6624s0027, Cagra.1671s0053
